External stimuli response > salinity > gibberellin-abscisic acid signalling pathways crosstalk
Sequoiadendron giganteum, MapMan bin assignment (PLAZA 5.0)

Identifier: 26.6.2
Parent bin: External stimuli response > salinity
Child terms with annotated genes: External stimuli response > salinity > gibberellin-abscisic acid signalling pathways crosstalk > transcription factor (DELLA) (3)

External stimuli response > salinity > gibberellin-abscisic acid signalling pathways crosstalk > transcription factor (DELLA) (3):
SEGI_14046 SEGI_31149 SEGI_23962
